# Protein homeostasis > ubiquitin-proteasome system > ubiquitin-fold protein deconjugation > ubiquitin deconjugation > UBP deubiquitinase activities > deubiquitinase (UBP22)

Organism: Magnolia biondii
Source: MapMan bin assignment (PLAZA 5.0)

Genes assigned to this bin (1):
- MBI14_g31379_MAGBIO

Identifier: 19.2.3.1.1.7
Parent bin: Protein homeostasis > ubiquitin-proteasome system > ubiquitin-fold protein deconjugation > ubiquitin deconjugation > UBP deubiquitinase activities
